Coenzyme metabolism > iron-sulfur cluster assembly machinery > plastidial SUF system > assembly phase > SUF-SE sulfur transfer complex
Chenopodium quinoa, MapMan bin assignment (MapMan store resource 546)

Identifier: 7.11.1.1.2
Parent bin: Coenzyme metabolism > iron-sulfur cluster assembly machinery > plastidial SUF system > assembly phase
Child terms with annotated genes: Coenzyme metabolism > iron-sulfur cluster assembly machinery > plastidial SUF system > assembly phase > SUF-SE sulfur transfer complex > cysteine desulfurase component NFS2 (3); Coenzyme metabolism > iron-sulfur cluster assembly machinery > plastidial SUF system > assembly phase > SUF-SE sulfur transfer complex > cysteine desulfurase activator component SUF-E2/3 (4)

Coenzyme metabolism > iron-sulfur cluster assembly machinery > plastidial SUF system > assembly phase > SUF-SE sulfur transfer complex > cysteine desulfurase component NFS2 (3):
aur62000231-ra aur62006577-ra aur62004128-ra

Coenzyme metabolism > iron-sulfur cluster assembly machinery > plastidial SUF system > assembly phase > SUF-SE sulfur transfer complex > cysteine desulfurase activator component SUF-E2/3 (4):
- aur62001201-ra
- aur62005499-ra
- aur62022128-ra
- aur62024242-ra
